EMBL GEMs Martelella endophytica YC6887: Valine, leucine, and isoleucine metabolism
Organism: Martelella endophytica YC6887
18 reactions and 16 genes.
The model file names no subsystems; reactions are grouped by the subsystem or pathway that their identifiers have in BiGG, VMH, KEGG or MetaCyc, so a group may be only a fragment of its pathway.

1. 3-hydroxyisobutyryl-CoA hydrolase, EC 3.1.2.4
   H2O + (S)-3-Hydroxyisobutyryl-CoA → CoA + H+ + 3-Hydroxy-2-methylpropanoate  (cytosol)
   Genes: WP_045679848.1

2. 3-hydroxyisobutyrate dehydrogenase, EC 1.1.1.35
   NAD+ + 3-Hydroxy-2-methylpropanoate → H+ + NADH + (S)-Methylmalonate semialdehyde  (cytosol)
   Genes: WP_045680549.1

3. Acetolactate synthase, EC 2.2.1.6
   H+ + 2 Pyruvate → (S)-2-Acetolactate + CO2  (cytosol)
   Genes: WP_045682480.1 and WP_045682482.1

4. Ketol-acid reductoisomerase (2,3-dihydroxy-3-methylbutanoate), EC 1.1.1.86
   (R)-2,3-Dihydroxy-3-methylbutanoate + NADP+ ⇌ (S)-2-Acetolactate + H+ + NADPH  (cytosol)
   Genes: WP_045682757.1

5. Acyl CoA dehydrogenase  isobutyryl CoA, EC 1.3.99.2
   O2 + 2 Isobutyryl-CoA → 2 H2O + 2 2-Methylprop-2-enoyl-CoA  (cytosol)

6. Dihydroxy-acid dehydratase (2,3-dihydroxy-3-methylbutanoate), EC 4.2.1.9
   (R)-2,3-Dihydroxy-3-methylbutanoate → 3-Methyl-2-oxobutanoate + H2O  (cytosol)
   Genes: WP_045679485.1 or WP_045681717.1 or WP_045683741.1

7. 2-isopropylmalate synthase, EC 2.3.3.13
   3-Methyl-2-oxobutanoate + Acetyl-CoA + H2O → 3-Carboxy-3-hydroxy-4-methylpentanoate + CoA + H+  (cytosol)
   Genes: WP_045681041.1 or WP_045685274.1

8. 2-isopropylmalate hydratase, EC 4.2.1.33
   2-Isopropylmaleate + H2O ⇌ 3-Carboxy-3-hydroxy-4-methylpentanoate  (cytosol)
   Genes: WP_045685019.1 or (WP_045684116.1 and WP_045685019.1)

9. Valine transaminase, EC 2.6.1.6
   2-Oxoglutarate + L-Valine ⇌ 3-Methyl-2-oxobutanoate + L-Glutamate  (cytosol)
   Genes: WP_045685574.1

10. Isoleucine transaminase, EC 2.6.1.42
   2-Oxoglutarate + L-Isoleucine ⇌ (S)-3-Methyl-2-oxopentanoate + L-Glutamate  (cytosol)
   Genes: WP_045685574.1

11. Leucine transaminase (irreversible), EC 2.6.1.67
   4-Methyl-2-oxopentanoate + L-Glutamate → 2-Oxoglutarate + L-Leucine  (cytosol)
   Genes: WP_045685574.1

12. 3-isopropylmalate dehydrogenase, EC 1.1.1.85
   3-Carboxy-2-hydroxy-4-methylpentanoate + NAD+ → 3-Carboxy-4-methyl-2-oxopentanoate + H+ + NADH  (cytosol)
   Genes: WP_045685622.1

13. 2-Oxo-4-methyl-3-carboxypentanoate decarboxylation, EC 1.1.1.85
   3-Carboxy-4-methyl-2-oxopentanoate + H+ → 4-Methyl-2-oxopentanoate + CO2  (cytosol)
   Genes: none (spontaneous)

14. 3-isopropylmalate dehydratase, EC 4.2.1.33
   3-Carboxy-2-hydroxy-4-methylpentanoate ⇌ 2-Isopropylmaleate + H2O  (cytosol)
   Genes: WP_045685019.1 or (WP_045684116.1 and WP_045685019.1)

15. L-threonine deaminase, EC 4.3.1.19
   L-Threonine → 2-Oxobutanoate + Ammonium  (cytosol)
   Genes: WP_045681949.1 or WP_045682765.1

16. 2-aceto-2-hydroxybutanoate synthase, EC 2.2.1.6
   2-Oxobutanoate + H+ + Pyruvate → (S)-2-Aceto-2-hydroxybutanoate + CO2  (cytosol)
   Genes: WP_045682480.1 and WP_045682482.1

17. Ketol-acid reductoisomerase (2-Acetolactate), EC 1.1.1.86
   (S)-2-Aceto-2-hydroxybutanoate + H+ + NADPH ⇌ (R)-2,3-Dihydroxy-3-methylpentanoate + NADP+  (cytosol)
   Genes: WP_045682757.1

18. Dihydroxy-acid dehydratase (2,3-dihydroxy-3-methylpentanoate), EC 4.2.1.9
   (R)-2,3-Dihydroxy-3-methylpentanoate → (S)-3-Methyl-2-oxopentanoate + H2O  (cytosol)
   Genes: WP_045679485.1 or WP_045681717.1 or WP_045683741.1

Genes: WP_045679848.1, WP_045682480.1, WP_045682482.1, WP_045679485.1, WP_045681717.1, WP_045683741.1, WP_045680549.1, WP_045685574.1, WP_045685622.1, WP_045685019.1, WP_045684116.1, WP_045681041.1, WP_045685274.1, WP_045682757.1, WP_045681949.1, WP_045682765.1